Glycerol degradation via glycerol kinase pathway in Proteus columbae

Class: Polyol metabolism. Proteins placed by automatic annotation (unreviewed entries).

Sub-pathway: sn-glycerol 3-phosphate from glycerol
Step 1 of 1: glycerol kinase (EC 2.7.1.30). Genes: glpK (F1325_00380, A0A6I7CWN5)
  glycerol + ATP = sn-glycerol 3-phosphate + ADP + H(+) [RHEA:21644]

Sub-pathway: glycerone phosphate from sn-glycerol 3-phosphate (anaerobic route)
Step 1 of 1: glycerol-3-phosphate dehydrogenase (EC 1.1.5.3). Genes: glpB (F1325_02310, A0A6I7D0G1), glpA (F1325_02305, A0A6I7DCB5)
  a quinone + sn-glycerol 3-phosphate = dihydroxyacetone phosphate + a quinol [RHEA:18977]
